Organism: Corynebacterium callunae DSM 20147. Proteins placed by automatic annotation (unreviewed entries).

Sub-pathway: D-fructose 6-phosphate from N-acetylneuraminate
Step 3 of 5: N-acylglucosamine-6-phosphate 2-epimerase (EC 5.1.3.9). Genes: H924_11150 (M1V087)
  an N-acyl-D-glucosamine 6-phosphate = an N-acyl-D-mannosamine 6-phosphate [RHEA:23932]
Step 5 of 5: glucosamine-6-phosphate deaminase (EC 3.5.99.6). Genes: nagB (H924_11130, M1UN44)
  alpha-D-glucosamine 6-phosphate + H2O = beta-D-fructose 6-phosphate + NH4(+) [RHEA:12172]

Pathway: N-acetylneuraminate degradation (amino-sugar metabolism) in Corynebacterium callunae DSM 20147.
